# Cell division > mitochondrion/peroxisome binary fission > peroxisome fission > PEX11-repression factor (FHA3)

Organism: Lotus japonicus
Source: MapMan bin assignment (MapMan store resource 543)

Genes assigned to this bin (1):
- lotjagi4g1v0368000

Identifier: 13.6.6.2
Parent bin: Cell division > mitochondrion/peroxisome binary fission > peroxisome fission
